Glyoxylate and dicarboxylate metabolism - Psychrobacter cryohalolentis
KEGG pathway pcr00630
Organism: Psychrobacter cryohalolentis (Prokaryotes > Bacteria > other Gammaproteobacteria > Psychrobacter)
Genes are placed on KEGG's reference pathway by orthology. The organism may not use every step.
Class: Metabolism > Carbohydrate metabolism

## Glyoxylate cycle (module M00012, complete in this genome)
1) Acetyl-CoA + Oxaloacetate <=> Citrate. Citrate + CoA <=> Acetyl-CoA + H2O + Oxaloacetate (R00351, EC 2.3.3.1). Catalysed by citrate synthase: Pcryo_0106.
2) Citrate <=> cis-Aconitate. Citrate <=> cis-Aconitate + H2O (R01325, EC 4.2.1.3). Catalysed by aconitate hydratase: Pcryo_2384; aconitate hydratase 2 / 2-methylisocitrate dehydratase: Pcryo_0746.
3) cis-Aconitate <=> Isocitrate. Isocitrate <=> cis-Aconitate + H2O (R01900, EC 4.2.1.3). Catalysed by aconitate hydratase: Pcryo_2384; aconitate hydratase 2 / 2-methylisocitrate dehydratase: Pcryo_0746.
4) Isocitrate => Glyoxylate. Isocitrate <=> Succinate + Glyoxylate (R00479, EC 4.1.3.1). Catalysed by isocitrate/methylisocitrate lyase: Pcryo_1860.
5) Acetyl-CoA + Glyoxylate <=> (S)-Malate. (S)-Malate + CoA <=> Acetyl-CoA + H2O + Glyoxylate (R00472, EC 2.3.3.9). Catalysed by malate synthase: Pcryo_1878.
6) (S)-Malate <=> Oxaloacetate. (S)-Malate + NAD+ <=> Oxaloacetate + NADH + H+ (R00342, EC 1.1.1.37). Catalysed by malate dehydrogenase: Pcryo_2044.

## Photorespiration (module M00532, partly present)
1) D-Ribulose 1,5-bisphosphate => 2-Phosphoglycolate + 3-Phospho-D-glycerate. Reaction R03140. No gene is listed for this step.
2) 2-Phosphoglycolate => Glycolate. 2-Phosphoglycolate + H2O <=> Glycolate + Orthophosphate (R01334, EC 3.1.3.18). Catalysed by phosphoglycolate phosphatase: Pcryo_0284, Pcryo_2446.
3) Glycolate + Oxygen <=> Glyoxylate + Hydrogen peroxide (R00475, EC 1.1.3.15). Catalysed by glycolate dehydrogenase FAD-linked subunit: Pcryo_1885; glycolate dehydrogenase FAD-binding subunit: Pcryo_1886; glycolate dehydrogenase iron-sulfur subunit: Pcryo_1887.
4) Hydrogen peroxide => Oxygen. 2 Hydrogen peroxide <=> Oxygen + 2 H2O (R00009, EC 1.11.1.6). Catalysed by catalase: Pcryo_0560, Pcryo_1999.
5) From the product of step 3: Glyoxylate + L-Glutamate => 2-Oxoglutarate + Glycine. Glycine + 2-Oxoglutarate <=> Glyoxylate + L-Glutamate (R00372, EC 2.6.1.44). Catalysed by alanine-glyoxylate transaminase / serine-glyoxylate transaminase / serine-pyruvate transaminase: Pcryo_0981.
- Alternative to step 5: Glyoxylate => Glycine. L-Alanine + Glyoxylate <=> Pyruvate + Glycine (R00369, EC 2.6.1.44). Catalysed by alanine-glyoxylate transaminase / serine-glyoxylate transaminase / serine-pyruvate transaminase: Pcryo_0981.
6) Glycine => L-Serine. 5,10-Methylenetetrahydrofolate + Glycine + H2O <=> Tetrahydrofolate + L-Serine (R00945, EC 2.1.2.1). Catalysed by glycine hydroxymethyltransferase: Pcryo_0318.
7) L-Serine + Glyoxylate <=> Hydroxypyruvate + Glycine (R00588, EC 2.6.1.45). Catalysed by alanine-glyoxylate transaminase / serine-glyoxylate transaminase / serine-pyruvate transaminase: Pcryo_0981.
8) Hydroxypyruvate => D-Glycerate. D-Glycerate + NAD+ <=> Hydroxypyruvate + NADH + H+ (R01388, EC 1.1.1.29). Catalysed by glycerate dehydrogenase: Pcryo_2289.
9) D-Glycerate => 3-Phospho-D-glycerate. Reaction R01514. No gene is listed for this step.
10) From the product of step 7: Glycine => Ammonia. Glycine + Tetrahydrofolate + NAD+ <=> 5,10-Methylenetetrahydrofolate + Ammonia + CO2 + NADH + H+ (R01221, EC 1.4.1.27). Catalysed by glycine cleavage system P protein (glycine dehydrogenase): Pcryo_0803; dihydrolipoyl dehydrogenase: Pcryo_0113, Pcryo_0774; glycine cleavage system T protein (aminomethyltransferase): Pcryo_0806; glycine cleavage system H protein: Pcryo_0805.

## Further reactions
- Acetyl-CoA => Acetoacetyl-CoA. 2 Acetyl-CoA <=> CoA + Acetoacetyl-CoA (R00238, EC 2.3.1.9). Catalysed by acetyl-CoA C-acetyltransferase: Pcryo_1068, Pcryo_0278, Pcryo_1538.
- L-Aspartate + Glyoxylate => Glycine + Oxaloacetate. Glycine + Oxaloacetate <=> Glyoxylate + L-Aspartate (R00373, EC 2.6.1.35). Catalysed by glycine---oxaloacetate transaminase: Pcryo_0981.
- Glycolate => Glyoxylate. Glycolate + Acceptor <=> Glyoxylate + Reduced acceptor (R00476, EC 1.1.99.14). Catalysed by glycolate dehydrogenase FAD-linked subunit: Pcryo_1885; glycolate dehydrogenase FAD-binding subunit: Pcryo_1886; glycolate dehydrogenase iron-sulfur subunit: Pcryo_1887.
- Glycolate <=> Glyoxylate. Glycolate + NAD+ <=> Glyoxylate + NADH + H+ (R00717, EC 1.1.1.29). Catalysed by glycerate dehydrogenase: Pcryo_2289.
- L-Glutamate => L-Glutamine. ATP + L-Glutamate + Ammonia <=> ADP + Orthophosphate + L-Glutamine (R00253, EC 6.3.1.2). Catalysed by glutamine synthetase: Pcryo_1440.
- D-Glycerate => 2-Phospho-D-glycerate. D-Glycerate + ATP <=> 2-Phospho-D-glycerate + ADP (R08572, EC 2.7.1.165). Catalysed by glycerate 2-kinase: Pcryo_1024.
- Acetate => Acetyl-CoA. ATP + Acetate + CoA <=> AMP + Diphosphate + Acetyl-CoA (R00235, EC 6.2.1.1). Catalysed by acetyl-CoA synthetase: Pcryo_0203, Pcryo_0838.
- N-Formylderivatives => Formate. 10-Formyltetrahydrofolate + H2O <=> Formate + Tetrahydrofolate (R00944, EC 3.5.1.10). Catalysed by formyltetrahydrofolate deformylase: Pcryo_1987.

## Modules complete in this genome
- Glyoxylate cycle (M00012)
- Glycine cleavage system (M00621)
